Pathway: Ribosome - Shewanella alkalitolerans
KEGG pathway shns03010
Organism: Shewanella alkalitolerans (Prokaryotes > Bacteria > other Gammaproteobacteria > Shewanella)
Projected from a reference pathway through KEGG orthologs, so not all of it need apply to this organism.
Class: Genetic Information Processing > Translation

Genes
K0J45_00705: 16S ribosomal RNA [K01977]
K0J45_01025: 16S ribosomal RNA [K01977]
K0J45_12045: 16S ribosomal RNA [K01977]
K0J45_15155: 16S ribosomal RNA [K01977]
K0J45_17645: 16S ribosomal RNA [K01977]
K0J45_17680: 16S ribosomal RNA [K01977]
K0J45_19100: 16S ribosomal RNA [K01977]
K0J45_19535: 16S ribosomal RNA [K01977]
K0J45_00720: 23S ribosomal RNA [K01980]
K0J45_01030: 23S ribosomal RNA [K01980]
K0J45_12030: 23S ribosomal RNA [K01980]
K0J45_15150: 23S ribosomal RNA [K01980]
K0J45_17640: 23S ribosomal RNA [K01980]
K0J45_17665: 23S ribosomal RNA [K01980]
K0J45_19095: 23S ribosomal RNA [K01980]
K0J45_19530: 23S ribosomal RNA [K01980]
rrf (K0J45_00725): 5S ribosomal RNA [K01985]
rrf (K0J45_01035): 5S ribosomal RNA [K01985]
rrf (K0J45_12025): 5S ribosomal RNA [K01985]
rrf (K0J45_15145): 5S ribosomal RNA [K01985]
rrf (K0J45_17635): 5S ribosomal RNA [K01985]
rrf (K0J45_17650): 5S ribosomal RNA [K01985]
rrf (K0J45_17660): 5S ribosomal RNA [K01985]
rrf (K0J45_19090): 5S ribosomal RNA [K01985]
rrf (K0J45_19525): 5S ribosomal RNA [K01985]
rpsA (K0J45_09985): 30S ribosomal protein S1 [K02945]
rpsB (K0J45_13545): 30S ribosomal protein S2 [K02967]
rpsC (K0J45_00860): 30S ribosomal protein S3 [K02982]
rpsD (K0J45_00950): 30S ribosomal protein S4 [K02986]
rpsE (K0J45_00915): 30S ribosomal protein S5 [K02988]
rpsF (K0J45_16820): 30S ribosomal protein S6 [K02990]
rpsG (K0J45_00810): 30S ribosomal protein S7 [K02992]
rpsH (K0J45_00900): 30S ribosomal protein S8 [K02994]
rpsI (K0J45_16860): 30S ribosomal protein S9 [K02996]
rpsJ (K0J45_00825): 30S ribosomal protein S10 [K02946]
rpsK (K0J45_00945): 30S ribosomal protein S11 [K02948]
rpsL (K0J45_00805): 30S ribosomal protein S12 [K02950]
rpsM (K0J45_00940): 30S ribosomal protein S13 [K02952]
rpsN (K0J45_00895): 30S ribosomal protein S14 [K02954]
rpsO (K0J45_14495): 30S ribosomal protein S15 [K02956]
rpsP (K0J45_05310): 30S ribosomal protein S16 [K02959]
rpsQ (K0J45_00875): 30S ribosomal protein S17 [K02961]
rpsR (K0J45_16810): 30S ribosomal protein S18 [K02963]
rpsS (K0J45_00850): 30S ribosomal protein S19 [K02965]
rpsT (K0J45_05475): 30S ribosomal protein S20 [K02968]
rpsU (K0J45_04995): 30S ribosomal protein S21 [K02970]
rplA (K0J45_00780): 50S ribosomal protein L1 [K02863]
rplB (K0J45_00845): 50S ribosomal protein L2 [K02886]
rplC (K0J45_00830): 50S ribosomal protein L3 [K02906]
rplD (K0J45_00835): 50S ribosomal protein L4 [K02926]
rplE (K0J45_00890): 50S ribosomal protein L5 [K02931]
rplF (K0J45_00905): 50S ribosomal protein L6 [K02933]
rplI (K0J45_16805): 50S ribosomal protein L9 [K02939]
rplJ (K0J45_00785): 50S ribosomal protein L10 [K02864]
rplK (K0J45_00775): 50S ribosomal protein L11 [K02867]
rplL (K0J45_00790): 50S ribosomal protein L7/L12 [K02935]
rplM (K0J45_16865): 50S ribosomal protein L13 [K02871]
rplN (K0J45_00880): 50S ribosomal protein L14 [K02874]
rplO (K0J45_00925): 50S ribosomal protein L15 [K02876]
rplP (K0J45_00865): 50S ribosomal protein L16 [K02878]
rplQ (K0J45_00960): 50S ribosomal protein L17 [K02879]
rplR (K0J45_00910): 50S ribosomal protein L18 [K02881]
rplS (K0J45_05325): 50S ribosomal protein L19 [K02884]
rplT (K0J45_10345): 50S ribosomal protein L20 [K02887]
rplU (K0J45_04425): 50S ribosomal protein L21 [K02888]
rplV (K0J45_00855): 50S ribosomal protein L22 [K02890]
rplW (K0J45_00840): 50S ribosomal protein L23 [K02892]
rplX (K0J45_00885): 50S ribosomal protein L24 [K02895]
rplY (K0J45_09340): 50S ribosomal protein L25 [K02897]
rpmA (K0J45_04430): 50S ribosomal protein L27 [K02899]
rpmB (K0J45_17860): 50S ribosomal protein L28 [K02902]
rpmC (K0J45_00870): 50S ribosomal protein L29 [K02904]
rpmD (K0J45_00920): 50S ribosomal protein L30 [K02907]
rpmE (K0J45_01960): 50S ribosomal protein L31 [K02909]
rpmF (K0J45_08120): 50S ribosomal protein L32 [K02911]
rpmG (K0J45_17855): 50S ribosomal protein L33 [K02913]
rpmH (K0J45_19715): 50S ribosomal protein L34 [K02914]
rpmI (K0J45_10350): 50S ribosomal protein L35 [K02916]
rpmJ (K0J45_00935): 50S ribosomal protein L36 [K02919]
